Organism: Trinickia fusca. Proteins placed by automatic annotation (unreviewed entries).

Other members. Genes: glgB (D7S89_14425, A0A494XA61)

Pathway: glycogen biosynthesis (glycan biosynthesis) in Trinickia fusca.
